mRNA surveillance pathway - Pediculus humanus corporis (human body louse)
KEGG pathway phu03015
Organism: Pediculus humanus corporis (human body louse) (Eukaryotes > Animals > Insects > other Insecta)
Derived from the reference map by orthology, which does not show that the pathway is active here.
Class: Genetic Information Processing > Translation

Interactions and regulation (reference wiring, genes placed by orthology)
- Phum_PHUM245160 [NCBP1] binds Phum_PHUM535920 [NCBP2] and Phum_PHUM244150 [UPF1].
- Phum_PHUM473820 [NUDT21] binds Phum_PHUM544500 [CPSF6_7].
- Phum_PHUM067610 [CLP1] binds Phum_PHUM005980 [PCF11].
- The complex of Phum_PHUM220840 [FIP1L1] + Phum_PHUM126840 [CPSF3] + Phum_PHUM521680 [CPSF2] + Phum_PHUM509470 [CPSF1] + Phum_PHUM519380 [CPSF4] binds the complex of Phum_PHUM247160 [PFS2] + Phum_PHUM249650 [WDR82] + Phum_PHUM570660 [PPP1C]/Phum_PHUM215490 [PPP1C] + Phum_PHUM577710 [SSU72].
- Phum_PHUM221730 [NXF] binds Phum_PHUM539570 [NXT1_2].
- Phum_PHUM369800 [SYMPK] binds the complex of Phum_PHUM396750 [CSTF1] + Phum_PHUM441150 [CSTF2] + Phum_PHUM423840 [CSTF3].
- Phum_PHUM115070 [MSI]/Phum_PHUM361200 [MSI] binds Phum_PHUM617090 [PABPC].
- Phum_PHUM171190 [ETF1] binds the complex of Phum_PHUM244150 [UPF1] + Phum_PHUM570120 [UPF2] + Phum_PHUM129450 [UPF3].
- The complex of Phum_PHUM244150 [UPF1] + Phum_PHUM570120 [UPF2] + Phum_PHUM129450 [UPF3] binds Phum_PHUM208880 [ERF3].
- Phum_PHUM208880 [ERF3] binds Phum_PHUM617090 [PABPC].
- Phum_PHUM042160 [SMG1]/Phum_PHUM042140 [SMG1] binds Phum_PHUM269020 [PPP2C] group (Phum_PHUM269020 [PPP2C], Phum_PHUM590550 [PPP2R1], Phum_PHUM252360 [PPP2R2], Phum_PHUM345560 [PPP2R3], Phum_PHUM168120 [PPP2R3], Phum_PHUM226780 [PPP2R5], Phum_PHUM334010 [PPP2R5]) and Phum_PHUM213060 [SMG7].
- Phum_PHUM042160 [SMG1]/Phum_PHUM042140 [SMG1] activates Phum_PHUM244150 [UPF1] by phosphorylation and binding.
- Phum_PHUM213060 [SMG7] binds Phum_PHUM245150 [SMG5] and Phum_PHUM244150 [UPF1].
- Phum_PHUM245150 [SMG5] binds Phum_PHUM244150 [UPF1].
- Phum_PHUM269020 [PPP2C] group binds Phum_PHUM245150 [SMG5] and Phum_PHUM014230 [SMG6]/Phum_PHUM014220 [SMG6].
- Phum_PHUM014230 [SMG6]/Phum_PHUM014220 [SMG6] binds Phum_PHUM244150 [UPF1].
- Phum_PHUM040510 [HBS1] binds Phum_PHUM437840 [PELO].

Genes
- Phum_PHUM245160: Nuclear cap-binding protein subunit, putative [K12882]
- Phum_PHUM535920: Nuclear cap-binding protein subunit, putative [K12883]
- Phum_PHUM129450: Regulator of nonsense transcripts 3A, putative [K14328]
- Phum_PHUM390470: RNA-binding protein 8A, putative [K12876]
- Phum_PHUM291670: protein mago nashi, putative [K12877]
- Phum_PHUM283350: Caldesmon, putative [K14323]
- Phum_PHUM597330: DEAD box ATP-dependent RNA helicase, putative [K13025; EC 5.6.2.7]
- Phum_PHUM106410: histone deacetylase complex subunit SAP18, putative [K14324]
- Phum_PHUM003190: Pinin, putative [K13114]
- Phum_PHUM463890: DNA double-strand break repair Rad50 ATPase, putative [K12875]
- Phum_PHUM023420: THO complex subunit, putative [K12881]
- Phum_PHUM497940: ATP-dependent RNA helicase DDX19B, putative [K18655; EC 5.6.2.7]
- Phum_PHUM438340: class A rhodopsin-like G-protein coupled receptor GPRpgn, putative [K18723]
- Phum_PHUM221730: Nuclear RNA export factor, putative [K14284]
- Phum_PHUM539570: nuclear transport factor, putative [K14285]
- Phum_PHUM136930: ATP-dependent RNA helicase WM6, putative [K12812; EC 5.6.2.7]
- Phum_PHUM258310: hypothetical protein [K14294]
- Phum_PHUM150090: zinc finger protein CCCH domain-containing protein, putative [K13171]
- Phum_PHUM149080: mRNA capping enzyme, putative [K13917; EC 2.7.7.50, 3.6.1.74]
- Phum_PHUM395860: methyltransferase, putative [K00565; EC 2.1.1.56]
- Phum_PHUM175000: RNA-binding protein cabeza, putative [K13098]
- Phum_PHUM575260: Heterogeneous nuclear ribonucleoprotein A1, putative [K23600]
- Phum_PHUM037550: Polyadenylate-binding protein, putative [K14396]
- Phum_PHUM473820: Cleavage and polyadenylation specificity factor, putative [K14397]
- Phum_PHUM544500: Cleavage and polyadenylation specificity factor, putative [K14398]
- Phum_PHUM586240: Poly A, polymerase alpha, putative [K14376; EC 2.7.7.19]
- Phum_PHUM067610: pre-mRNA cleavage complex II protein Clp1, putative [K14399; EC 2.7.1.78]
- Phum_PHUM005980: hypothetical protein [K14400]
- Phum_PHUM509470: Cleavage and polyadenylation specificity factor 160 kDa subunit, putative [K14401]
- Phum_PHUM521680: Cleavage and polyadenylation specificity factor 100 kDa subunit, putative [K14402]
- Phum_PHUM126840: Cleavage and polyadenylation specificity factor 73 kDa subunit, putative [K14403; EC 3.1.27.-]
- Phum_PHUM519380: Cleavage and polyadenylation specificity factor 30 kDa subunit, putative [K14404]
- Phum_PHUM220840: pre-mRNA polyadenylation factor FIP1, putative [K14405]
- Phum_PHUM247160: WD-repeat protein, putative [K15542]
- Phum_PHUM249650: COMPASS component SWD2, putative [K14962]
- Phum_PHUM570660: serine/threonine-protein phosphatase PP-V, putative [K06269; EC 3.1.3.16]
- Phum_PHUM215490: serine/threonine-protein phosphatase 4 catalytic subunit, putative [K06269; EC 3.1.3.16]
- Phum_PHUM577710: protein SSU72, putative [K15544; EC 3.1.3.16]
- Phum_PHUM396750: Cleavage stimulation factor 50 kDa subunit, putative [K14406]
- Phum_PHUM441150: A-kinase anchor protein, putative [K14407]
- Phum_PHUM423840: hypothetical protein [K14408]
- Phum_PHUM369800: Symplekin, putative [K06100]
- Phum_PHUM115070: Heterogeneous nuclear ribonucleoprotein 27C, putative [K14411]
- Phum_PHUM361200: hypothetical protein [K14411]
- Phum_PHUM617090: Polyadenylate-binding protein, putative [K13126]
- Phum_PHUM171190: eukaryotic peptide chain release factor subunit, putative [K03265]
- Phum_PHUM208880: eukaryotic peptide chain release factor GTP-binding subunit, putative [K03267]
- Phum_PHUM244150: regulator of nonsense transcripts, putative [K14326; EC 5.6.2.5, 5.6.2.3]
- Phum_PHUM570120: regulator of nonsense transcripts, putative [K14327]
- Phum_PHUM042160: hypothetical protein [K08873; EC 2.7.11.1]
- Phum_PHUM042140: fkbp-rapamycin associated protein, putative [K08873; EC 2.7.11.1]
- Phum_PHUM213060: smg-7, putative [K14409]
- Phum_PHUM245150: protein SMG5, putative [K11125]
- Phum_PHUM014230: hypothetical protein [K11124; EC 3.1.-.-]
- Phum_PHUM014220: hypothetical protein [K11124; EC 3.1.-.-]
- Phum_PHUM269020: serine/threonine-protein phosphatase PP-V, putative [K04382; EC 3.1.3.16]
- Phum_PHUM590550: serine/threonine-protein phosphatase PP2A 65 kDa regulatory subunit, putative [K03456]
- Phum_PHUM252360: protein phosphatase PP2A 55 kDa regulatory subunit, putative [K04354]
- Phum_PHUM345560: protein phosphatase 2A, 59 kDa regulatory subunit B, putative [K11583]
- Phum_PHUM168120: hypothetical protein [K11583]
- Phum_PHUM226780: serine/threonine-protein phosphatase 2A 56 kDa regulatory subunit delta isoform, putative [K11584]
- Phum_PHUM334010: serine/threonine-protein phosphatase 2A 56 kDa regulatory subunit epsilon isoform, putative [K11584]
- Phum_PHUM040510: hypothetical protein [K14416]
- Phum_PHUM437840: protein pelota, putative [K06965]
